Clusters of the STRING functional association network
Organism: Pneumocystis jirovecii RU7
Each line gives the genes, then the name.

T551_03558, T551_02892, T551_02921, T551_02245, SUS1, T551_01192, T551_01384, T551_00608, T551_00736, T551_00789, T551_00367, T551_00450 -> SAGA complex
T551_03558, T551_02245, T551_01384, T551_00789, T551_00367 -> Histone H3 acetylation, and Zinc finger, ZZ-type
T551_03620, MED6, T551_03430, T551_03492, T551_03358, T551_03143, T551_02953, T551_03015, T551_03032, T551_03046, T551_02874, T551_02675, T551_02761, T551_02352, T551_02081, T551_02096, T551_02078, MED19, T551_01918, T551_01988, T551_01698, T551_01683, T551_01770, MED8, T551_01442, MED20, T551_01533, T551_01573, T551_01613, T551_01201, MED17, T551_01049, T551_01025, T551_01119, T551_01157, T551_00346, T551_00070, T551_00133, T551_00130, T551_00112, MED18, T551_00178, MED10 -> RNA polymerase II transcription regulator complex
T551_03620, T551_03430, T551_03492, T551_03358, T551_03143, T551_02953, T551_03015, T551_03032, T551_02874, T551_02675, T551_02761, T551_02352, T551_02081, T551_02096, T551_01918, T551_01988, T551_01698, T551_01770, T551_01442, T551_01533, T551_01573, T551_01613, T551_01201, T551_01049, T551_01025, T551_01119, T551_00346, T551_00070, T551_00133, T551_00130, T551_00112, T551_00178 -> RNA polymerase II general transcription initiation factor activity
T551_03430, T551_03143, T551_02953, T551_03015, T551_02874, T551_02675, T551_02761, T551_02081, T551_01918, T551_01988, T551_01770, T551_01533, T551_01201, T551_01049, T551_01119, T551_00346, T551_00133 -> Transcription factor TFIIH holo complex, and Transcription factor TFIIE complex
T551_03430, T551_02953, T551_03015, T551_02761, T551_02081, T551_01988, T551_01770, T551_01049, T551_01119, T551_00133 -> Transcription factor TFIIH holo complex
T551_03015, T551_02761, T551_01988, T551_01049, T551_00133 -> Transcription factor TFIIH core complex
T551_02874, T551_02675, T551_01918, T551_01533, T551_01201 -> Transcription factor TFIIE complex, and Transcription Factor IIF, Rap30/Rap74, interaction
T551_03620, T551_03492, T551_03358, T551_03032, T551_02096, T551_01698, T551_01573, T551_01613, T551_01025, T551_00130, T551_00112, T551_00178 -> Transcription factor TFIID complex
T551_03492, T551_03358, T551_03032, T551_01698, T551_01573, T551_01025, T551_00112 -> Transcription factor TFIID complex
MED6, T551_03046, T551_02078, MED19, T551_01683, MED8, MED20, MED17, T551_01157, MED18, MED10 -> Mediator complex
MED6, T551_03046, MED19, T551_01683, MED17, MED10 -> Core mediator complex
T551_03621, T551_03593, T551_03410, T551_03475, T551_03325, T551_03374, T551_03140, T551_02864, T551_02723, T551_02573, T551_02570, T551_02314, T551_02419, T551_02117, T551_02206, T551_02254, T551_01976, T551_02019, T551_01760, T551_01745, T551_01453, T551_01639, T551_01394, T551_00972, T551_00998, T551_00797, T551_00907, T551_00518, T551_00052 -> RNA Polymerase II Transcription Elongation
T551_03621, T551_03593, T551_03475, T551_03325, T551_03374, T551_03140, T551_02864, T551_02723, T551_02573, T551_02570, T551_02314, T551_02117, T551_02254, T551_01976, T551_01760, T551_01745, T551_01453, T551_01639, T551_01394, T551_00972, T551_00797, T551_00907, T551_00518, T551_00052 -> RNA Polymerase II Transcription Elongation
T551_03621, T551_03593, T551_03325, T551_03374, T551_03140, T551_02864, T551_02570, T551_02314, T551_02254, T551_01976, T551_01760, T551_01745, T551_01453, T551_01639, T551_01394, T551_00797, T551_00518, T551_00052 -> RNA polymerase II, core complex, and Transcription elongation regulator activity
T551_03621, T551_03593, T551_03325, T551_03140, T551_02864, T551_01745, T551_01453, T551_01639, T551_01394, T551_00797, T551_00518 -> RNA polymerase II, core complex
T551_03572, T551_03497, T551_03115, T551_03133, T551_02743, T551_02552, T551_02571, T551_02367, T551_02407, T551_02174, T551_01873, T551_02004, T551_02045, T551_01542, T551_01292, T551_01324, T551_00958, T551_00999, T551_01021, T551_00227, T551_00283 -> Mixed, incl. MAPK cascade, and Regulation of cell projection assembly
T551_03497, T551_03115, T551_03133, T551_02743, T551_02552, T551_02571, T551_02367, T551_02407, T551_02174, T551_01873, T551_01542, T551_01324, T551_00958, T551_01021, T551_00227, T551_00283 -> Mixed, incl. MAPK cascade, and Regulation of cell projection assembly
T551_03475, T551_02723, T551_02573, T551_02117, T551_00972, T551_00907 -> Cdc73/Paf1 complex
T551_03115, T551_02743, T551_02552, T551_02571, T551_02367, T551_02407, T551_02174, T551_01324, T551_00958, T551_00227, T551_00283 -> MAPK cascade, and Regulation of cell projection assembly
T551_02866, T551_02417, T551_01001, T551_00694, T551_00479 -> cyclin/CDK positive transcription elongation factor complex
T551_03115, T551_02552, T551_02407, T551_02174, T551_00958 -> Regulation of cell projection assembly, and MAP kinase kinase kinase activity
T551_03330, T551_03111, T551_03208, T551_03250, T551_03036, T551_02451, T551_02575, T551_02276, T551_02224, T551_01932, T551_01948, T551_01978, T551_01981, T551_02042, T551_02036, T551_01679, T551_01724, T551_01625, T551_01640, T551_01288, T551_00953, T551_05056, T551_00995, T551_01066, T551_00618, T551_00726, T551_00869, T551_00347, T551_00448, T551_00049, T551_00101, T551_00244, T551_00300 -> Transcription by RNA polymerase III, and Transcription initiation from RNA polymerase I promoter
T551_03330, T551_03111, T551_03208, T551_03250, T551_02451, T551_02575, T551_02276, T551_02224, T551_01948, T551_01978, T551_01981, T551_02042, T551_01679, T551_01288, T551_00953, T551_05056, T551_00995, T551_01066, T551_00618, T551_00726, T551_00869, T551_00347, T551_00049, T551_00101, T551_00244, T551_00300 -> RNA polymerase III complex, and Transcription initiation from RNA polymerase I promoter
T551_03330, T551_03111, T551_03208, T551_03250, T551_02451, T551_02575, T551_02276, T551_02224, T551_01948, T551_01978, T551_01981, T551_02042, T551_01679, T551_01288, T551_00953, T551_01066, T551_00618, T551_00869, T551_00347, T551_00244, T551_00300 -> RNA polymerase III complex, and RNA Polymerase I Transcription Initiation
T551_03111, T551_03250, T551_02451, T551_02575, T551_02224, T551_01978, T551_01981, T551_02042, T551_00953, T551_00618, T551_00244, T551_00300 -> RNA polymerase III complex
T551_03111, T551_03250, T551_02451, T551_01978, T551_02042, T551_00618 -> RNA polymerase III complex
T551_03208, T551_02276, T551_01948, T551_01679, T551_01288, T551_01066, T551_00869, T551_00347 -> RNA polymerase I complex
T551_03036, T551_01932, T551_02036, T551_01724, T551_01625, T551_00448 -> Transcription factor TFIIIC complex
T551_03557, T551_03564, T551_03553, T551_03463, T551_03310, T551_03373, T551_03336, T551_03243, T551_03011, T551_03017, T551_02846, T551_02857, T551_02887, T551_02691, PAC1, T551_02329, T551_02083, T551_02120, T551_02110, T551_01994, T551_01779, T551_01842, T551_01530, T551_01308, T551_01354, T551_00917, T551_01062, T551_00609, T551_00686, T551_00759, T551_00757, T551_00779, T551_00809, T551_00798, T551_00399, T551_00489, T551_00092, T551_00128, T551_00207, T551_00274, T551_00268, T551_00318 -> Regulation of actin filament organization, and Microtubule associated complex
T551_03557, T551_03564, T551_03017, T551_02846, T551_02887, T551_02329, T551_02120, T551_02110, T551_01994, T551_01842, T551_01062, T551_00609, T551_00759, T551_00757, T551_00809, T551_00489, T551_00092, T551_00128, T551_00207, T551_00274, T551_00318 -> RHO GTPases Activate WASPs and WAVEs, and Actin filament
T551_03557, T551_03564, T551_03017, T551_02846, T551_02329, T551_02120, T551_01842, T551_01062, T551_00609, T551_00759, T551_00757, T551_00809, T551_00092, T551_00274 -> RHO GTPases Activate WASPs and WAVEs
T551_03557, T551_03017, T551_02846, T551_01842, T551_00809, T551_00092 -> Actin nucleation
T551_02571, T551_02367, T551_01324, T551_00227, T551_00283 -> MAPK1 (ERK2) activation, and MAP kinase kinase kinase activity
T551_02887, T551_02110, T551_01994, T551_00489, T551_00128, T551_00207 -> Actin filament, and CARP motif
T551_03553, T551_03463, T551_03310, T551_03373, T551_03336, T551_03243, T551_02857, T551_02691, T551_02083, T551_01354, T551_00917, T551_00686, T551_00779, T551_00798, T551_00399, T551_00268 -> Microtubule associated complex, and Actin capping
T551_03553, T551_03463, T551_03336, T551_03243, T551_02691, T551_00268 -> Dynactin complex
T551_03310, T551_02857, T551_00917, T551_00686, T551_00798 -> Cytoplasmic dynein complex
T551_03353, T551_02964, T551_02721, T551_02747, T551_02581, T551_02588, T551_02144, T551_01735, T551_01775, T551_01241 -> Mixed, incl. Protein kinase CK2 complex, and Kinesins
T551_03353, T551_02747, T551_02144, T551_01735, T551_01241 -> Protein kinase CK2 complex, and Kinesins
